Glycerol degradation via glycerol kinase pathway in Vreelandella aquamarina

Class: Polyol metabolism. Proteins placed by automatic annotation (unreviewed entries).

Sub-pathway: sn-glycerol 3-phosphate from glycerol
Step 1 of 1: glycerol kinase (EC 2.7.1.30). Genes: glpK1 (HMEPL2_03290, A0A6F8X7B2)
  glycerol + ATP = sn-glycerol 3-phosphate + ADP + H(+) [RHEA:21644]
